Siroheme biosynthesis in Flavobacterium fluvii

Class: Porphyrin-containing compound metabolism. Proteins placed by automatic annotation (unreviewed entries).

Sub-pathway: sirohydrochlorin from precorrin-2
Step 1 of 1: precorrin-2 dehydrogenase (EC 1.3.1.76). Genes: SAMN05443549_10146 (A0A1M5DRW2)
  precorrin-2 + NAD(+) = sirohydrochlorin + NADH + 2 H(+) [RHEA:15613]
